# Arginine and proline metabolism - Thiospirochaeta perfilievii
KEGG pathway sper00330
Organism: Thiospirochaeta perfilievii (Prokaryotes > Bacteria > Spirochaetota > Thiospirochaeta)
Projected from a reference pathway through KEGG orthologs, so not all of it need apply to this organism.
Class: Metabolism > Amino acid metabolism

Proline biosynthesis, glutamate => proline (module M00015, complete in this genome):
1) L-Glutamate => L-Glutamyl 5-phosphate. ATP + L-Glutamate <=> ADP + L-Glutamyl 5-phosphate (R00239, EC 2.7.2.11). Catalysed by glutamate 5-kinase: proB (EW093_12550).
2) L-Glutamyl 5-phosphate => L-Glutamate 5-semialdehyde. L-Glutamate 5-semialdehyde + Orthophosphate + NADP+ <=> L-Glutamyl 5-phosphate + NADPH + H+ (R03313, EC 1.2.1.41). Catalysed by glutamate-5-semialdehyde dehydrogenase: EW093_12545.
3) L-Glutamate 5-semialdehyde <=> (S)-1-Pyrroline-5-carboxylate. L-Glutamate 5-semialdehyde <=> (S)-1-Pyrroline-5-carboxylate + H2O (R03314). Non-enzymatic.
4) (S)-1-Pyrroline-5-carboxylate <=> L-Proline. L-Proline + NADP+ <=> (S)-1-Pyrroline-5-carboxylate + NADPH + H+ (R01251, EC 1.5.1.2). Catalysed by pyrroline-5-carboxylate reductase: proC (EW093_12540).

Further reactions:
- N4-Acetylaminobutanal => 4-Acetamidobutanoate. N4-Acetylaminobutanal + NAD+ + H2O <=> 4-Acetamidobutanoate + NADH + H+ (R05050, EC 1.2.1.3). Catalysed by aldehyde dehydrogenase (NAD+): EW093_05220.
- (S)-1-Pyrroline-5-carboxylate <=> L-Proline. L-Proline + NAD+ <=> (S)-1-Pyrroline-5-carboxylate + NADH + H+ (R01248, EC 1.5.1.2). Catalysed by pyrroline-5-carboxylate reductase: proC.
- L-Arginine => L-Ornithine. L-Arginine + H2O <=> L-Ornithine + Urea (R00551, EC 3.5.3.1). Catalysed by arginase: rocF (EW093_09650).
- 4-Aminobutyraldehyde => 4-Aminobutanoate. 4-Aminobutyraldehyde + NADP+ + H2O <=> 4-Aminobutanoate + NADPH + H+ (R01986, EC 1.2.1.3). Catalysed by aldehyde dehydrogenase (NAD+): EW093_05220.
- 4-Aminobutyraldehyde => 4-Aminobutanoate. 4-Aminobutyraldehyde + NAD+ + H2O <=> 4-Aminobutanoate + NADH + H+ (R02549, EC 1.2.1.3). Catalysed by aldehyde dehydrogenase (NAD+): EW093_05220.
- L-1-Pyrroline-3-hydroxy-5-carboxylate => Hydroxyproline. Hydroxyproline + NAD+ <=> L-1-Pyrroline-3-hydroxy-5-carboxylate + NADH + H+ (R03291, EC 1.5.1.2). Catalysed by pyrroline-5-carboxylate reductase: proC.
- L-1-Pyrroline-3-hydroxy-5-carboxylate => Hydroxyproline. Hydroxyproline + NADP+ <=> L-1-Pyrroline-3-hydroxy-5-carboxylate + NADPH + H+ (R03293, EC 1.5.1.2). Catalysed by pyrroline-5-carboxylate reductase: proC.
- L-erythro-4-Hydroxyglutamate => (4R)-4-Hydroxy-2-oxoglutarate. L-erythro-4-Hydroxyglutamate + 2-Oxoglutarate <=> (4R)-4-Hydroxy-2-oxoglutarate + L-Glutamate (R05052, EC 2.6.1.1). Catalysed by aspartate aminotransferase: EW093_11825.

Modules complete in this genome:
- Proline biosynthesis, glutamate => proline (M00015)
